kaempferol glycoside biosynthesis (Arabidopsis)

Organism: Zea mays CML277
Source: MaizeGDB_E2P2_CML277 E2P2 pathway table (computationally predicted pathway/genome database)

Identifier: PWY-5320
Pathway class: Flavonol Biosynthesis
Linked pathways: kaempferol -> flavonol biosynthesis
Evidence in the reference record: experimental
References: PMID 17314094, 12900416, 14697269, 16794327, 15352060, 10973093, 11469580, 16214386, 11960739, 16395586, 9112784, 8528278, 16939316, 10514319, 16097445, 16176136

Summary (from the reference record of this pathway):
General background: Flavonole such as kaempferol (this pathway) and quercetin and their glucosidic derivatives (compare quercetin glycoside biosynthesis (Arabidopsis)) are the major flavonoids found in Arabidopsis thaliana [PMID 10514319] [PMID 16939316]. Metabolic mutants of Arabidopsis were found to express a different profile of flavonols emphasizing the value of metabolic profiling for the exploration of the underlying pathways. The third main flavonol, myricetin bearing three hydroxyl groups on the flavonoid B-ring has not been discovered in Arabidopsis indicating that the corresponding biosynthetic branch does not operate in this plant [PMID 8528278]. The occurrence of the two main flavonols kaempferol and quercetin is predominant in different tissues. Quercetin appears to be the main flavonoid in seeds and kaempferol is more prominent in flowers of Arabidopsis [PMID 9112784] [PMID 8528278]. Beside the glycosylated monomeric flavonols, dimers and oligomers of flavonols have been identified in Arabidopsis which again accumulate in a spatially and temporally controlled manner that is dependent of seed development and maturation of seeds [PMID 16395586]. The biological function of flavonoids including flavonols such as UV-protection, defense and resistance against biological and non-biological agents and interacting with plant hormones [PMID 11960739] has been investigated in depth. However, flavonols also have a significant impact on human health as that they are an important component of the daily diet. Flavonols are involved in the prevention of cancer and cardiovascular diseases that have attracted researchers to reveal the causal molecular principles (e.g. [PMID 16176136] [PMID 16097445]. About the pathway: Glycosylation is one of the most widespread modifications of plant secondary metabolites that can alter properties and functions of the modified compound [PMID 16214386]. The variety of glycosyltransferases and their substrate specificity is impressive and has been reviewed in several papers [PMID 11469580] [PMID 10973093]. 120 putative UDP-glucose: glycosyltransferases alone have been predicted from the genome of Arabidopsis but for only a few their molecular function has been verified experimentally[PMID 16214386]. The glycosyltransferases acting in Arabidopsis thaliana have been demonstrated to preferentially transport sugars to the 3-OH and 7-OH position of the C and the A-ring of the flavonol, respectively. The regioselectivity of 91 recombinant glycosyltransferase enzymes in Arabidopsis has been investigated displaying the in vitro range of monoglucosylated (3-O-, 7-O-, 3'-O-, 4'-O-monoglucosides) and diglucosylated (3,7-di-O-glucoside, 7,3'-di-O-glucoside) flavonols [PMID 15352060]. The enzymes catalyzing the 3-O and 7-O-glucosylation have been purified from Arabidopsis [PMID 16794327] [PMID 14697269]. Quercetin and kaempferol-3-rhamnoside [PMID 12900416] as well as their 7-O-rhamnosylated derivatives [PMID 17314094] are the most abundant flavonols reported and the corresponding enzymes have been purified and characterized via functional genomic approaches just recently. The kaempferol biosynthesis as displayed reflects the currently known enzymatic steps and the results of metabolic profiling [PMID 16939316] [PMID 16395586] but some of the enzymes catalyzing the formation of the gentiobioside or the prevalent kaempferol 3-O-rhamnoside-7-O-rhamnoside remain to be characterized.

Steps:
1. UDP-α-D-glucose + kaempferol => kaempferol-3-glucoside + UDP + H+ (EC 2.4.1.91; RXN1F-461)
   enzyme: flavonol 3-O-glucosyltransferase, encoded by Zm00024ab058520, Zm00024ab069500, Zm00024ab072130, Zm00024ab078130, Zm00024ab099850, Zm00024ab100480, Zm00024ab100490, Zm00024ab202550, Zm00024ab218180, Zm00024ab249870, Zm00024ab252070, Zm00024ab394240, Zm00024ab394250, Zm00024ab394290, Zm00024ab442830
2. UDP-α-D-glucose + kaempferol-3-glucoside => H+ + kaempferol 3-O-β-D-glucosyl-(1->2)-glucoside + UDP (EC 2.4.1.239; RXN-8289)
   no enzyme is linked to this step in the database
3. kaempferol 3-O-β-D-glucosyl-(1->2)-glucoside + UDP-β-L-rhamnose => kaempferol 3-O-rhamnosyl(1->2)glucoside-7-O-rhamnoside + UDP (EC 2.4.1; RXN-14009)
   no enzyme is linked to this step in the database
4. kaempferol-3-glucoside + UDP-α-D-glucose => kaempferol-3-gentiobioside + UDP (EC 2.4.1; RXN-13830)
   no enzyme is linked to this step in the database
   follows step 1
5. kaempferol-3-gentiobioside + UDP-β-L-rhamnose => H+ + kaempferol-3-O-gentiobioside-7-O-rhamnoside + UDP (EC 2.4.1; RXN-14008)
   no enzyme is linked to this step in the database
6. UDP-α-D-glucose + kaempferol-3-glucoside => kaempferol 3,7-O-diglucoside + UDP (EC 2.4.1; RXN-8270)
   no enzyme is linked to this step in the database
   follows step 1
7. kaempferol + UDP-β-L-rhamnose => H+ + kaempferol-3-rhamnoside + UDP (EC 2.4.1; RXN1F-474)
   no enzyme is linked to this step in the database
8. UDP-α-D-glucose + kaempferol-3-rhamnoside => kaempferol 3-O-rhamnoside-7-O-glucoside + UDP (EC 2.4.1; RXN-8266)
   no enzyme is linked to this step in the database
9. kaempferol-3-rhamnoside + UDP-β-L-rhamnose => kaempferol-3-rhamnoside-7-rhamnoside + UDP (EC 2.4.1; RXN1F-475)
   no enzyme is linked to this step in the database
   follows step 7
10. kaempferol-3-glucoside + UDP-β-L-rhamnose => kaempferol-3-glucoside-7-rhamnoside + UDP (EC 2.4.1; RXN1F-443)
   no enzyme is linked to this step in the database
   follows step 1
11. UDP-α-D-glucose + kaempferol => H+ + kaempferol 7-O-glucoside + UDP (EC 2.4.1.237; RXN-8263)
   no enzyme is linked to this step in the database

Genes (15): Zm00024ab058520, Zm00024ab069500, Zm00024ab072130, Zm00024ab078130, Zm00024ab099850, Zm00024ab100480, Zm00024ab100490, Zm00024ab202550, Zm00024ab218180, Zm00024ab249870, Zm00024ab252070, Zm00024ab394240, Zm00024ab394250, Zm00024ab394290, Zm00024ab442830
